Pathway: Terpenoid backbone biosynthesis - Pseudomonas citronellolis
KEGG pathway pcq00900
Organism: Pseudomonas citronellolis (Prokaryotes > Bacteria > other Gammaproteobacteria > Pseudomonas)
Genes are placed on KEGG's reference pathway by orthology. The organism may not use every step.
Class: Metabolism > Metabolism of terpenoids and polyketides

Terpenoids, also known as isoprenoids, are a large class of natural products consisting of isoprene (C5) units. There are two biosynthetic pathways, the mevalonate pathway and the non-mevalonate pathway or the MEP/DOXP pathway, for the terpenoid building blocks: isopentenyl diphosphate (IPP) and dimethylallyl diphosphate (DMAPP). The action of prenyltransferases then generates higher-order building blocks: geranyl diphosphate (GPP), farsenyl diphosphate (FPP), and geranylgeranyl diphosphate (GGPP), which are the precursors of monoterpenoids (C10), sesquiterpenoids (C15), and diterpenoids (C20), respectively. Condensation of these building blocks gives rise to the precursors of sterols (C30) and carotenoids (C40). The MEP/DOXP pathway is absent in higher animals and fungi, but in green plants the MEP/DOXP and mevalonate pathways co-exist in separate cellular compartments. The MEP/DOXP pathway, operating in the plastids, is responsible for the formation of essential oil monoterpenes and linalyl acetate, some sesquiterpenes, diterpenes, and carotenoids and phytol. The mevalonate pathway, operating in the cytosol, gives rise to triterpenes, sterols, and most sesquiterpenes.

[C5 isoprenoid biosynthesis, non-mevalonate pathway (module M00096, partly present)]
(1) D-Glyceraldehyde 3-phosphate + Pyruvate <=> 1-Deoxy-D-xylulose 5-phosphate. Pyruvate + D-Glyceraldehyde 3-phosphate <=> 1-Deoxy-D-xylulose 5-phosphate + CO2 (R05636, EC 2.2.1.7). Catalysed by 1-deoxy-D-xylulose-5-phosphate synthase: dxs (PcP3B5_53240).
(2) 1-Deoxy-D-xylulose 5-phosphate => 2-C-Methyl-D-erythritol 4-phosphate. 2-C-Methyl-D-erythritol 4-phosphate + NADP+ <=> 1-Deoxy-D-xylulose 5-phosphate + NADPH + H+ (R05688, EC 1.1.1.267). Catalysed by 1-deoxy-D-xylulose-5-phosphate reductoisomerase: dxr (PcP3B5_47660).
(3) 2-C-Methyl-D-erythritol 4-phosphate => 4-(Cytidine 5'-diphospho)-2-C-methyl-D-erythritol. 2-C-Methyl-D-erythritol 4-phosphate + CTP <=> 4-(Cytidine 5'-diphospho)-2-C-methyl-D-erythritol + Diphosphate (R05633, EC 2.7.7.60). Catalysed by 2-C-methyl-D-erythritol 4-phosphate cytidylyltransferase: ispD (PcP3B5_47500).
(4) 4-(Cytidine 5'-diphospho)-2-C-methyl-D-erythritol => 2-Phospho-4-(cytidine 5'-diphospho)-2-C-methyl-D-erythritol. 4-(Cytidine 5'-diphospho)-2-C-methyl-D-erythritol + ATP <=> 2-Phospho-4-(cytidine 5'-diphospho)-2-C-methyl-D-erythritol + ADP (R05634, EC 2.7.1.148). Catalysed by 4-diphosphocytidyl-2-C-methyl-D-erythritol kinase: ispE (PcP3B5_09660).
(5) 2-Phospho-4-(cytidine 5'-diphospho)-2-C-methyl-D-erythritol => 2-C-Methyl-D-erythritol 2,4-cyclodiphosphate. 2-Phospho-4-(cytidine 5'-diphospho)-2-C-methyl-D-erythritol <=> 2-C-Methyl-D-erythritol 2,4-cyclodiphosphate + CMP (R05637, EC 4.6.1.12). Catalysed by 2-C-methyl-D-erythritol 2,4-cyclodiphosphate synthase: ispF (PcP3B5_47430).
(6) 2-C-Methyl-D-erythritol 2,4-cyclodiphosphate => 1-Hydroxy-2-methyl-2-butenyl 4-diphosphate. 2-C-Methyl-D-erythritol 2,4-cyclodiphosphate + 2 Reduced ferredoxin <=> 1-Hydroxy-2-methyl-2-butenyl 4-diphosphate + H2O + 2 Oxidized ferredoxin (R08689, EC 1.17.7.1). Catalysed by (E)-4-hydroxy-3-methylbut-2-enyl-diphosphate synthase: ispG (PcP3B5_49830). Alternatively: 1-Hydroxy-2-methyl-2-butenyl 4-diphosphate + H2O + Oxidized flavodoxin <=> 2-C-Methyl-D-erythritol 2,4-cyclodiphosphate + Reduced flavodoxin (R10859, EC 1.17.7.3). Catalysed by (E)-4-hydroxy-3-methylbut-2-enyl-diphosphate synthase: ispG.
(7) 1-Hydroxy-2-methyl-2-butenyl 4-diphosphate => Isopentenyl diphosphate. 1-Hydroxy-2-methyl-2-butenyl 4-diphosphate + 2 Reduced ferredoxin + 2 H+ <=> Isopentenyl diphosphate + 2 Oxidized ferredoxin + H2O (R05884, EC 1.17.7.4). Catalysed by 4-hydroxy-3-methylbut-2-en-1-yl diphosphate reductase: ispH (PcP3B5_10380).
(8) Isopentenyl diphosphate <=> Dimethylallyl diphosphate. Reaction R01123. No gene is listed for this step.

[C10-C20 isoprenoid biosynthesis, bacteria (module M00364, partly present)]
(1) Dimethylallyl diphosphate + Isopentenyl diphosphate => Geranyl diphosphate. Dimethylallyl diphosphate + Isopentenyl diphosphate <=> Diphosphate + Geranyl diphosphate (R01658, EC 2.5.1.1). Catalysed by geranylgeranyl diphosphate synthase, type II: ispA (PcP3B5_53230).
(2) Geranyl diphosphate + Isopentenyl diphosphate => trans,trans-Farnesyl diphosphate. Geranyl diphosphate + Isopentenyl diphosphate <=> Diphosphate + trans,trans-Farnesyl diphosphate (R02003, EC 2.5.1.10). Catalysed by geranylgeranyl diphosphate synthase, type II: ispA.
(3) trans,trans-Farnesyl diphosphate + Isopentenyl diphosphate => Geranylgeranyl diphosphate. trans,trans-Farnesyl diphosphate + Isopentenyl diphosphate <=> Diphosphate + Geranylgeranyl diphosphate (R02061, EC 2.5.1.29). Catalysed by geranylgeranyl diphosphate synthase, type II: ispA.

[Further reactions]
- Acetyl-CoA <=> Acetoacetyl-CoA. 2 Acetyl-CoA <=> CoA + Acetoacetyl-CoA (R00238, EC 2.3.1.9). Catalysed by acetyl-CoA C-acetyltransferase: thlA_1 (PcP3B5_09930), bktB (PcP3B5_25250), thlA_2 (PcP3B5_30320), thlA_3 (PcP3B5_30390), fadA_2 (PcP3B5_38500), phbA (PcP3B5_42830), thlA_4 (PcP3B5_54050), fadI (PcP3B5_55400).
- (S)-3-Hydroxy-3-methylglutaryl-CoA <=> (R)-Mevalonate. (R)-Mevalonate + CoA + 2 NAD+ <=> (S)-3-Hydroxy-3-methylglutaryl-CoA + 2 NADH + 2 H+ (R02081, EC 1.1.1.88). Catalysed by hydroxymethylglutaryl-CoA reductase: mvaA (PcP3B5_30960).
- trans-Anhydromevalonate 5-phosphate => Isopentenyl phosphate. trans-Anhydromevalonate 5-phosphate <=> Isopentenyl phosphate + CO2 (R12895, EC 4.1.1.126). Catalysed by flavin prenyltransferase: PcP3B5_51840.
- 1-Hydroxy-2-methyl-2-butenyl 4-diphosphate => Dimethylallyl diphosphate. Dimethylallyl diphosphate + 2 Oxidized ferredoxin + H2O <=> 1-Hydroxy-2-methyl-2-butenyl 4-diphosphate + 2 Reduced ferredoxin + 2 H+ (R08210, EC 1.17.7.4). Catalysed by 4-hydroxy-3-methylbut-2-en-1-yl diphosphate reductase: ispH.
- trans,trans-Farnesyl diphosphate => di-trans,poly-cis-Undecaprenyl diphosphate. trans,trans-Farnesyl diphosphate + 8 Isopentenyl diphosphate <=> di-trans,poly-cis-Undecaprenyl diphosphate + 8 Diphosphate (R06447, EC 2.5.1.31). Catalysed by undecaprenyl diphosphate synthase: ispU (PcP3B5_47680).
- trans,trans-Farnesyl diphosphate => all-trans-Octaprenyl diphosphate. trans,trans-Farnesyl diphosphate + 5 Isopentenyl diphosphate <=> all-trans-Octaprenyl diphosphate + 5 Diphosphate (R09248, EC 2.5.1.90). Catalysed by octaprenyl-diphosphate synthase: ispB (PcP3B5_10260).

[Compounds on the reference map, across all species]
Pyruvate; Acetyl-CoA; D-Glyceraldehyde 3-phosphate; Isopentenyl diphosphate; Dimethylallyl diphosphate; Acetoacetyl-CoA; Geranyl diphosphate; Geranylgeranyl diphosphate; (S)-3-Hydroxy-3-methylglutaryl-CoA; (R)-Mevalonate; trans,trans-Farnesyl diphosphate; (R)-5-Phosphomevalonate; (2E,6E)-Farnesol; (R)-5-Diphosphomevalonate; all-trans-Hexaprenyl diphosphate; cis-1,4-Polyisoprene; 2-trans,6-trans-Farnesal; all-trans-Nonaprenyl diphosphate; all-trans-Octaprenyl diphosphate; all-trans-Heptaprenyl diphosphate; Protein C-terminal S-farnesyl-L-cysteine; di-trans,poly-cis-Undecaprenyl diphosphate; Protein C-terminal S-farnesyl-L-cysteine methyl ester; Phytyl diphosphate; ditrans,polycis-Polyprenyl diphosphate; Polyprenol; 2-C-Methyl-D-erythritol 4-phosphate; 4-(Cytidine 5'-diphospho)-2-C-methyl-D-erythritol; 2-Phospho-4-(cytidine 5'-diphospho)-2-C-methyl-D-erythritol; 1-Deoxy-D-xylulose 5-phosphate; 2-C-Methyl-D-erythritol 2,4-cyclodiphosphate; 1-Hydroxy-2-methyl-2-butenyl 4-diphosphate; Isoprene; 2-cis,6-trans-Farnesyl diphosphate; all-trans-Decaprenyl diphosphate; trans,octacis-Decaprenyl diphosphate; Farnesylcysteine; 2-cis,6-cis-Farnesyl diphosphate; tritrans,heptacis-Undecaprenyl diphosphate; trans,polycis-Polyprenyl diphosphate; S-Farnesyl protein; trans,trans-Farnesyl phosphate; Isopentenyl phosphate; (R)-Mevalonate 3-phosphate; (R)-Mevalonate 3,5-bisphosphate; trans-Anhydromevalonate 5-phosphate

[Related pathways]
- Glycolysis / Gluconeogenesis; Ubiquinone and other terpenoid-quinone biosynthesis; Cysteine and methionine metabolism
